EMBL GEMs Gemmatimonas phototrophica AP64: Methylglyoxal Metabolism
Organism: Gemmatimonas phototrophica AP64
5 reactions and 4 genes.
The model file names no subsystems; reactions are grouped by the subsystem or pathway that their identifiers have in BiGG, VMH, KEGG or MetaCyc, so a group may be only a fragment of its pathway.

- Dihydroxyacetone phosphate -> Methylglyoxal + Phosphate in the cytosol. Methylglyoxal synthase (EC 4.2.3.3), spontaneous (no gene).
- H+ + Methylglyoxal + NADPH -> Acetol + NADP+ in the cytosol. Aldose reductase (methylglyoxal) (EC 1.1.1.-), encoded by WP_026849321.1 or WP_043580067.1.
- H+ + Methylglyoxal + NADPH -> L-Lactaldehyde + NADP+ in the cytosol. L-Lactaldehyde:NADP+ 1-oxidoreductase (EC 1.2.1.49), no gene assigned.
- Reduced glutathione + Methylglyoxal -> (R)-S-Lactoylglutathione in the cytosol. Lactoylglutathione lyase (EC 4.4.1.5), encoded by WP_026849488.1.
- H2O + (R)-S-Lactoylglutathione -> Reduced glutathione + H+ + D-Lactate in the cytosol. Hydroxyacylglutathione hydrolase (EC 3.1.2.6), encoded by WP_026848827.1.